phosphopantothenate biosynthesis I in Penicillium vulpinum
Subsystem of Pvulpinum (Penicillium-GEMs), a genome-scale metabolic model of Penicillium vulpinum. It holds 3 reactions and 3 genes.
The model file names no subsystems; reactions are grouped by the subsystem or pathway that their identifiers have in BiGG, VMH, KEGG or MetaCyc, so a group may be only a fragment of its pathway.

1. no name ENZRXN3O-91
   3-methyl-2-oxobutanoate + a 5,10-methylene-tetrahydrofolate + H2O => a tetrahydrofolate + 2-dehydropantoate  (CCO-CYTOSOL)
   Genes: PENSP8T00000004861

2. no name 2-DEHYDROPANTOATE-REDUCT-ENZRXN
   H+ + NADPH + 2-dehydropantoate => NADP+ + (R)-pantoate  (CCO-CYTOSOL)
   Genes: PENSP8T00000001515

3. no name ENZRXN3O-1252
   (R)-pantoate + beta-alanine + ATP => (R)-pantothenate + AMP + H+ + diphosphate  (CCO-CYTOSOL)
   Genes: PENSP8T00000006988

Genes: PENSP8T00000001515, PENSP8T00000004861, PENSP8T00000006988